Organism: Solibaculum mannosilyticum 12CBH8, genome GCF_015140235.1 (Clostridia); 21 of 21 orthologous groups of one pathway present.

- RpsA, Ribosomal protein S1 (COG0539): C12CBH8_RS01195 (WP_009258057.1, 526 aa), C12CBH8_RS03505 (WP_090266746.1, 315 aa), C12CBH8_RS08295 (WP_215532984.1, 684 aa)
- RpsB, Ribosomal protein S2 (COG0052): C12CBH8_RS03545 (WP_090266729.1, 245 aa)
- RpsC, Ribosomal protein S3 (COG0092): C12CBH8_RS09540 (WP_090265313.1, 245 aa)
- RpsD, Ribosomal protein S4 or related protein (COG0522): C12CBH8_RS09430 (WP_090265348.1, 200 aa)
- RpsE, Ribosomal protein S5 (COG0098): C12CBH8_RS09485 (WP_090265331.1, 166 aa)
- RpsF, Ribosomal protein S6 (COG0360): C12CBH8_RS01995 (WP_090265687.1, 98 aa)
- RpsG, Ribosomal protein S7 (COG0049): C12CBH8_RS08855 (WP_171846248.1, 156 aa)
- RpsH, Ribosomal protein S8 (COG0096): C12CBH8_RS09500 (WP_090265326.1, 132 aa)
- RpsI, Ribosomal protein S9 (COG0103): C12CBH8_RS10300 (WP_090266162.1, 133 aa)
- RpsJ, Ribosomal protein S10 (COG0051): C12CBH8_RS09575 (WP_090265302.1, 103 aa)
- RpsK, Ribosomal protein S11 (COG0100): C12CBH8_RS09435 (WP_215533102.1, 133 aa)
- RpsL, Ribosomal protein S12 (COG0048): C12CBH8_RS08860 (WP_215533042.1, 139 aa)
- RpsM, Ribosomal protein S13 (COG0099): C12CBH8_RS09440 (WP_090265344.1, 122 aa)
- RpsN, Ribosomal protein S14 (COG0199): C12CBH8_RS09505 (WP_090265324.1, 61 aa)
- RpsO, Ribosomal protein S15P/S13E (COG0184): C12CBH8_RS09910 (WP_171846286.1, 88 aa)
- RpsP, Ribosomal protein S16 (COG0228): C12CBH8_RS03455 (WP_090266771.1, 80 aa)
- RpsQ, Ribosomal protein S17 (COG0186): C12CBH8_RS09525 (WP_090265318.1, 85 aa)
- RpsR, Ribosomal protein S18 (COG0238): C12CBH8_RS01985 (WP_215533421.1, 81 aa)
- RpsS, Ribosomal protein S19 (COG0185): C12CBH8_RS09550 (WP_090265310.1, 90 aa)
- RpsT, Ribosomal protein S20 (COG0268): C12CBH8_RS11225 (WP_090264761.1, 85 aa)
- RpsU, Ribosomal protein S21 (COG0828): C12CBH8_RS04685 (WP_090263556.1, 58 aa)

Pathway or system: Ribosome 30S subunit.
